Organism: Noviluteimonas gilva. Proteins placed by automatic annotation (unreviewed entries).

Member: alpha,alpha-trehalose-phosphate synthase (UDP-forming) (EC 2.4.1.15). Genes: otsA (GN331_02515, A0A7C9HQE1)
  D-glucose 6-phosphate + UDP-alpha-D-glucose = alpha,alpha-trehalose 6-phosphate + UDP + H(+) [RHEA:18889]
Member: trehalose-phosphatase (EC 3.1.3.12). Genes: otsB (GN331_02525, A0A7C9HPX9)
  alpha,alpha-trehalose 6-phosphate + H2O = alpha,alpha-trehalose + phosphate [RHEA:23420]

Pathway: trehalose biosynthesis (glycan biosynthesis) in Noviluteimonas gilva.
